# beta-Lactam resistance - Palleronia sp. LCG004
KEGG pathway plcg01501
Organism: Palleronia sp. LCG004 (Prokaryotes > Bacteria > Alphaproteobacteria > Palleronia)
Genes are placed on KEGG's reference pathway by orthology. The organism may not use every step.
Class: Human Diseases > Drug resistance: antimicrobial

The beta-lactam antibiotics are the most widely used group of antibiotics, which exert their effect by interfering with the structural crosslinking of peptidoglycans in bacterial cell walls. Over the past decades, a rapid increase in the number of beta-lactam-resistant clinical isolates is observed. Bacterial resistance to beta-lactam antibiotics can be achieved by any of the following strategies: producing inactivating enzymes called beta-lactamases, altering the beta-lactam targets of penicillin-binding proteins (PBPs), reducing transport of beta-lactams into the periplasmic space via changes in porins, and using the mechanisms for exclusion of beta-lactams by way of efflux pumps. Resistance may result from intrinsic properties of organisms, through gene mutations, and through plasmid- and transposon-specified genes.

Interactions and regulation (reference wiring, genes placed by orthology):
- RVY76_10835 [ompU] activates beta-Lactam antibiotics.
- beta-Lactam antibiotics inhibits RVY76_08855 [mrcA], mrdA, RVY76_09740 [ftsI] and the complex of RVY76_01175 [acrB]/RVY76_05815 [acrB]/RVY76_17130 [acrB] + RVY76_01170 [acrA] group (RVY76_01170 [acrA], RVY76_05810 [acrA], RVY76_10495 [acrA], RVY76_17125 [acrA]) + RVY76_08795 [tolC].
- beta-Lactam antibiotics indirectly activates oppB group (oppB, RVY76_11815 [oppA], RVY76_11825 [oppC], RVY76_11830 [oppD], RVY76_11835 [oppF]).
- oppB group indirectly activates RVY76_05025 [nagZ].

Genes:
- RVY76_05025: glycoside hydrolase family 3 N-terminal domain-containing protein [K01207; EC 3.2.1.52]
- RVY76_01170: efflux RND transporter periplasmic adaptor subunit [K03585]
- RVY76_05810: efflux RND transporter periplasmic adaptor subunit [K03585]
- RVY76_10495: HlyD family efflux transporter periplasmic adaptor subunit [K03585]
- RVY76_17125: efflux RND transporter periplasmic adaptor subunit [K03585]
- RVY76_09740: penicillin-binding protein 2 [K03587; EC 3.4.16.4]
- RVY76_08855: penicillin-binding protein 1A [K05366; EC 2.4.99.28, 3.4.16.4]
- mrdA (RVY76_00215): penicillin-binding protein 2 [K05515; EC 3.4.16.4]
- RVY76_10835: porin [K08720]
- RVY76_11835: ATP-binding cassette domain-containing protein [K10823]
- RVY76_08795: TolC family outer membrane protein [K12340]
- RVY76_11815: peptide ABC transporter substrate-binding protein [K15580]
- oppB (RVY76_11820): oligopeptide ABC transporter permease OppB [K15581]
- RVY76_11825: ABC transporter permease subunit [K15582]
- RVY76_11830: ATP-binding cassette domain-containing protein [K15583]
- RVY76_01175: efflux RND transporter permease subunit [K18138]
- RVY76_05815: efflux RND transporter permease subunit [K18138]
- RVY76_17130: efflux RND transporter permease subunit [K18138]
